# RNA processing > mRNA silencing > miRNA pathway > DCL1-HYL1 miRNA biogenesis complex > component SERRATE

Organism: Miscanthus sinensis
Source: MapMan bin assignment (PLAZA 5.0)

Genes assigned to this bin (4):
- Misin07G039600
- MisinT232600
- Misin08G039000
- Misin07G241900

Identifier: 16.9.2.1.3
Parent bin: RNA processing > mRNA silencing > miRNA pathway > DCL1-HYL1 miRNA biogenesis complex
